Organism: Canis lupus dingo. Proteins placed by automatic annotation (unreviewed entries).

Member: purine-nucleoside phosphorylase (EC 2.4.2.1). Genes: PNP (A0A8C0KN65)
  guanosine + phosphate = alpha-D-ribose 1-phosphate + guanine [RHEA:13233]
  inosine + phosphate = alpha-D-ribose 1-phosphate + hypoxanthine [RHEA:27646]
  2'-deoxyinosine + phosphate = 2-deoxy-alpha-D-ribose 1-phosphate + hypoxanthine [RHEA:27750]
  2'-deoxyguanosine + phosphate = 2-deoxy-alpha-D-ribose 1-phosphate + guanine [RHEA:27738]
Member: purine-nucleoside phosphorylase (EC 2.4.2.1). Genes: PNP (A0A8C0KNV1)
  inosine + phosphate = alpha-D-ribose 1-phosphate + hypoxanthine [RHEA:27646]
  guanosine + phosphate = alpha-D-ribose 1-phosphate + guanine [RHEA:13233]
  2'-deoxyguanosine + phosphate = 2-deoxy-alpha-D-ribose 1-phosphate + guanine [RHEA:27738]
  2'-deoxyinosine + phosphate = 2-deoxy-alpha-D-ribose 1-phosphate + hypoxanthine [RHEA:27750]

Pathway: purine nucleoside salvage (purine metabolism) in Canis lupus dingo.
